AGORA2 Lascolabacillus massiliensis DSM 100190: Glyoxylate and dicarboxylate metabolism
Organism: Lascolabacillus massiliensis DSM 100190
3 reactions and 2 genes.
Reactions are grouped by the subsystem they have in other AGORA2 strains.

1. Glycerate Kinase (GLYCK2), EC 2.7.1.165, 2.7.1.31
   ATP + D-glycerate → D-Glycerate 2-phosphate + ADP + H+  (cytoplasm)
   Genes: BN1354_RS04930
   KEGG R08572; MetaNetX MNXR100329

2. Glycolate dehydrogenase (NAD) (GLYCLTDx), EC 1.1.1.26
   glyoxylate + H+ + NADH → glycolate + NAD+  (cytoplasm)
   Genes: BN1354_RS09945
   MetaNetX MNXR2759

3. Glycolate Dehydrogenase (NADP) (GLYCLTDy), EC 1.1.1.79
   glyoxylate + H+ + NADPH → glycolate + NADP+  (cytoplasm)
   Genes: BN1354_RS09945 or BN1354_RS09945
   Rhea 10995; KEGG R00465; MetaNetX MNXR100332